Pyruvate oxidation in Polymorphum gilvum SL003B-26A1

Genome GCF_000192745.1 (Alphaproteobacteria); 5 of 10 orthologous groups present.

- AcoB, Pyruvate/2-oxoglutarate/acetoin dehydrogenase complex, dehydrogenase (E1) component, beta subunit (COG0022; EC 1.2.4.1): SL003B_RS05230 (WP_013651783.1, 324 aa), SL003B_RS05480 (WP_013651829.1, 326 aa), SL003B_RS11730 (WP_013653060.1, 458 aa), SL003B_RS12435 (WP_013653202.1, 339 aa), SL003B_RS22685 (WP_013651838.1, 665 aa)
  N(6)-[(R)-lipoyl]-L-lysyl-[protein] + pyruvate + H(+) = N(6)-[(R)-S(8)-acetyldihydrolipoyl]-L-lysyl-[protein] + CO2
- AceF, Pyruvate/2-oxoglutarate dehydrogenase complex, dihydrolipoamide acyltransferase (E2) component (COG0508; EC 2.3.1.12): SL003B_RS05240 (WP_013651785.1, 446 aa), SL003B_RS05485 (WP_013651830.1, 365 aa), SL003B_RS05530 (WP_013651839.1, 411 aa), SL003B_RS11730 (WP_013653060.1, 458 aa), SL003B_RS12430 (WP_013653201.1, 78 aa), SL003B_RS21340 (WP_013654945.1, 508 aa)
  N(6)-[(R)-dihydrolipoyl]-L-lysyl-[protein] + acetyl-CoA = N(6)-[(R)-S(8)-acetyldihydrolipoyl]-L-lysyl-[protein] + CoA
- PorG, Pyruvate:ferredoxin oxidoreductase or related 2-oxoacid:ferredoxin oxidoreductase, gamma subunit (COG1014; EC 1.2.7.1): SL003B_RS04205 (WP_013651575.1, 1151 aa), SL003B_RS08040 (WP_013652339.1, 1160 aa)
  2 oxidized [2Fe-2S]-[ferredoxin] + pyruvate + CoA = 2 reduced [2Fe-2S]-[ferredoxin] + acetyl-CoA + CO2 + H(+)
- AcoA, TPP-dependent pyruvate or acetoin dehydrogenase subunit alpha (COG1071; EC 1.2.4.1): SL003B_RS05225 (WP_013651782.1, 341 aa), SL003B_RS05475 (WP_013651828.1, 366 aa), SL003B_RS11735 (WP_013653061.1, 350 aa), SL003B_RS12440 (WP_013653203.1, 328 aa), SL003B_RS22685 (WP_013651838.1, 665 aa)
  N(6)-[(R)-lipoyl]-L-lysyl-[protein] + pyruvate + H(+) = N(6)-[(R)-S(8)-acetyldihydrolipoyl]-L-lysyl-[protein] + CO2
- AceE, Pyruvate dehydrogenase complex, dehydrogenase (E1) component (COG2609; EC 1.2.4.1): SL003B_RS20630 (WP_013654814.1, 784 aa)
  N(6)-[(R)-lipoyl]-L-lysyl-[protein] + pyruvate + H(+) = N(6)-[(R)-S(8)-acetyldihydrolipoyl]-L-lysyl-[protein] + CO2
Not found in this genome: PorA (COG0674), PorB (COG1013), PorD (COG1144), PflD (COG1882), PDC1 (COG3961)
